Tryptophan metabolism in Blautia producta ERR2221380
Subsystem of AGORA2 Blautia producta ERR2221380, a genome-scale metabolic model of Blautia producta ERR2221380, version 2.01. It holds 8 reactions and 6 genes.

- chorismate + L-glutamine => anthranilate + L-glutamate + H+ + Pyruvate in the cytosol. anthranilate synthase (EC 4.1.3.27), encoded by unknown gene and ERR2221380.contigs.RAST.CDS.3947.
- anthranilate + 5-Phospho-alpha-D-ribose 1-diphosphate => Diphosphate + N-(5-Phospho-D-ribosyl)anthranilate in the cytosol. anthranilate phosphoribosyltransferase (EC 2.4.2.18), encoded by ERR2221380.contigs.RAST.CDS.3946.
- N-(5-Phospho-D-ribosyl)anthranilate <=> 1-(2-Carboxyphenylamino)-1-deoxy-D-ribulose 5-phosphate in the cytosol. phosphoribosylanthranilate isomerase (EC 5.3.1.24), encoded by ERR2221380.contigs.RAST.CDS.3944.
- 1-(2-Carboxyphenylamino)-1-deoxy-D-ribulose 5-phosphate + H+ => C-(3-Indolyl)-glycerol 3-phosphate + CO2 + H2O in the cytosol. indole-3-glycerol-phosphate synthase (EC 4.1.1.48), encoded by ERR2221380.contigs.RAST.CDS.3945.
- C-(3-Indolyl)-glycerol 3-phosphate + L-serine => Glyceraldehyde 3-phosphate + H2O + L-tryptophan in the cytosol. tryptophan synthase (indoleglycerol phosphate) (EC 4.2.1.20), encoded by ERR2221380.contigs.RAST.CDS.3943 and ERR2221380.contigs.RAST.CDS.3942.
- C-(3-Indolyl)-glycerol 3-phosphate <=> Glyceraldehyde 3-phosphate + Indole in the cytosol. (1S,2R)-1-C-(indol-3-yl)glycerol 3-phosphate (EC 4.2.1.20), encoded by ERR2221380.contigs.RAST.CDS.3943 and ERR2221380.contigs.RAST.CDS.3942.
- Indole + L-serine => H2O + L-tryptophan in the cytosol. tryptophan synthase (indole) (EC 4.2.1.122, 4.2.1.20), encoded by ERR2221380.contigs.RAST.CDS.3942 and ERR2221380.contigs.RAST.CDS.3943.
- chorismate + Ammonium => anthranilate + H2O + H+ + Pyruvate in the cytosol. anthranilate synthase 2 (EC 4.1.3.27), encoded by unknown gene and ERR2221380.contigs.RAST.CDS.3947.